Organism: Pan paniscus
Source: Rat Genome Database Pathway Ontology annotations
Evidence codes: ISO sequence orthology

Genes annotated directly (1):
- ABCB4 (ATP binding cassette subfamily B member 4): ISO PMID:12433976

Pathway: multidrug resistance protein mediated transport pathway
Identifier: PW:0000382
Parent terms: is a transport pathway for the elimination of drugs, endogenous or exogenous compounds and metabolites
